Organism: Aspergillus sclerotiicarbonarius CBS 121057. Proteins placed by automatic annotation (unreviewed entries).

Sub-pathway: 5-aminolevulinate from glycine
Step 1 of 1: 5-aminolevulinate synthase (EC 2.3.1.37). Genes: BO78DRAFT_443121 (A0A319ED32), BO78DRAFT_394538 (A0A319EKZ8)
  succinyl-CoA + glycine + H(+) = 5-aminolevulinate + CO2 + CoA [RHEA:12921]

Sub-pathway: coproporphyrinogen-III from 5-aminolevulinate
Step 1 of 4: porphobilinogen synthase (EC 4.2.1.24). Genes: BO78DRAFT_431055 (A0A319E9T4)
  2 5-aminolevulinate = porphobilinogen + 2 H2O + H(+) [RHEA:24064]
Step 2 of 4: hydroxymethylbilane synthase (EC 2.5.1.61). Genes: BO78DRAFT_359704 (A0A319EP99)
  4 porphobilinogen + H2O = hydroxymethylbilane + 4 NH4(+) [RHEA:13185]
Step 4 of 4: uroporphyrinogen decarboxylase (EC 4.1.1.37). Genes: BO78DRAFT_399666 (A0A319EIT2)
  uroporphyrinogen III + 4 H(+) = coproporphyrinogen III + 4 CO2 [RHEA:19865]
  uroporphyrinogen I + 4 H(+) = coproporphyrinogen I + 4 CO2 [RHEA:31239]

Sub-pathway: protoporphyrin-IX from protoporphyrinogen-IX
Step 1 of 1: protoporphyrinogen oxidase (EC 1.3.3.4). Genes: BO78DRAFT_393385 (A0A319F168)
  protoporphyrinogen IX + 3 O2 = protoporphyrin IX + 3 H2O2 [RHEA:25576]

Not placed at a step:
Other members. Genes: BO78DRAFT_175357 (A0A319E4F5), BO78DRAFT_358115 (A0A319EMT8), BO78DRAFT_1996 (A0A319ERM4)

Pathway: protoporphyrin-IX biosynthesis (porphyrin-containing compound metabolism) in Aspergillus sclerotiicarbonarius CBS 121057.
